One subsystem of 93222.14 (emmamglass/ProbioticsAndWomensHealth), a genome-scale metabolic model of Pandoraea sputorum: 3 reactions and 3 genes.
The model file names no subsystems; reactions are grouped by the subsystem or pathway that their identifiers have in BiGG, VMH, KEGG or MetaCyc, so a group may be only a fragment of its pathway.
Identifiers like nfr:ERS450000_03561 are KEGG genes, often of other species, which seem to stand in for this genome's matching genes.

1. N-Acylsphingosine amidohydrolase, EC 3.5.1.23
   Ceramide + H2O <-> Sphingoid + Fatty acid  (cytosol)
   Genes: nfr:ERS450000_03561

2. R06099, EC 3.2.1.23
   LacCer + H2O <-> alpha-D-Galactose + Glucocerebroside  (cytosol)
   Genes: pspu:NA29_25380

3. Sulfatide sulfohydrolase, EC 3.1.6.1, 3.1.6.8
   Sulfatide + H2O <-> Cerebroside + Sulfate + H+  (cytosol)
   Genes: vir:X953_15095

Subsystem: Sphingolipid metabolism